Pathway: Nonribosomal peptide structures - Clostridium pasteurianum DSM 525 = ATCC 6013
KEGG pathway cpae01054
Organism: Clostridium pasteurianum DSM 525 = ATCC 6013 (Prokaryotes > Bacteria > Clostridia > Clostridium)
Derived from the reference map by orthology, which does not show that the pathway is active here.
Class: Metabolism > Metabolism of terpenoids and polyketides

Genes:
* CPAST_c31420: aspartate racemase [K01779; EC 5.1.1.13]
